A KEGG organism pathway
Organism: Mesotoga prima (Prokaryotes > Bacteria > Thermotogota > Mesotoga)
Genes are placed on KEGG's reference pathway by orthology. The organism may not use every step.

## Reactions
* Glutathione => Glutathione disulfide. Hydrogen peroxide + 2 Glutathione <=> Glutathione disulfide + 2 H2O (R00274, EC 1.11.1.9). Catalysed by glutathione peroxidase: Theba_1369.
* Glutathione => Cys-Gly + L-Glutamate. Glutathione + H2O <=> Cys-Gly + L-Glutamate (R00494, EC 3.4.19.13). Catalysed by gamma-glutamyltranspeptidase / glutathione hydrolase: Theba_2126.
* Glutathione + L-Amino acid => (5-L-Glutamyl)-L-amino acid + Cys-Gly. Glutathione + L-Amino acid <=> Cys-Gly + (5-L-Glutamyl)-L-amino acid (R01262, EC 2.3.2.2). Catalysed by gamma-glutamyltranspeptidase / glutathione hydrolase: Theba_2126.
* R-S-Glutathione => R-S-Cysteinylglycine + L-Glutamate. R-S-Glutathione + H2O <=> R-S-Cysteinylglycine + L-Glutamate (R03916, EC 2.3.2.2). Catalysed by gamma-glutamyltranspeptidase / glutathione hydrolase: Theba_2126.
* L-Ornithine => Putrescine. L-Ornithine <=> Putrescine + CO2 (R00670, EC 4.1.1.17). Catalysed by ornithine decarboxylase: Theba_0390.
* Putrescine => Spermidine. S-Adenosylmethioninamine + Putrescine <=> 5'-Methylthioadenosine + Spermidine (R01920, EC 2.5.1.16). Catalysed by spermidine synthase: Theba_0812.
* Cadaverine => Aminopropylcadaverine. S-Adenosylmethioninamine + Cadaverine <=> 5'-Methylthioadenosine + Aminopropylcadaverine (R08359, EC 2.5.1.16). Catalysed by spermidine synthase: Theba_0812.

Name of this pathway: Glutathione metabolism - Mesotoga prima
KEGG pathway mpg00480
Class: Metabolism > Metabolism of other amino acids
